A KEGG organism pathway
Organism: Cardiocondyla obscurior (Eukaryotes > Animals > Insects > Hymenoptera)
Projected from a reference pathway through KEGG orthologs, so not all of it need apply to this organism.
Only part of this genome's gene assignments is listed here.

## Reactions
1,2-Dihydronaphthalene-1,2-diol => Naphthalene-1,2-diol. 1,2-Dihydronaphthalene-1,2-diol + NADP+ <=> Naphthalene-1,2-diol + NADPH + H+ (R07015, EC 1.3.1.20). Catalysed by dihydrodiol dehydrogenase / D-xylose 1-dehydrogenase (NADP): 139113420.
Chloral hydrate => Trichloroethanol. Chloral hydrate + NADH + H+ <=> Trichloroethanol + NAD+ + H2O (R07105, EC 1.1.1.1). Catalysed by S-(hydroxymethyl)glutathione dehydrogenase / alcohol dehydrogenase: Fdh (139109195).
Trichloroethanol <=> Trichloroethanol glucuronide. Trichloroethanol + UDP-glucuronate <=> Trichloroethanol glucuronide + UDP (R07106, EC 2.4.1.17). Catalysed by glucuronosyltransferase: 139101626, 139102398, 139104316, 139111804, 139113266, 139113777.
4-(N-Nitrosomethylamino)-1-(3-pyridyl)-1-butanone => 4-(Methylnitrosamino)-1-(3-pyridyl)-1-butanol. 4-(N-Nitrosomethylamino)-1-(3-pyridyl)-1-butanone + NADPH + H+ <=> 4-(Methylnitrosamino)-1-(3-pyridyl)-1-butanol + NADP+ (R09420, EC 1.1.1.184). Catalysed by carbonyl reductase 1: 139104955.
Links 4-(Methylnitrosamino)-1-(3-pyridyl)-1-butanol and 4-(Methylnitrosamino)-1-(3-pyridyl)-1-butanol glucuronide. 4-(Methylnitrosamino)-1-(3-pyridyl)-1-butanol + UDP-glucuronate <=> 4-(Methylnitrosamino)-1-(3-pyridyl)-1-butanol glucuronide + UDP (R09426, EC 2.4.1.17). Catalysed by glucuronosyltransferase: 139101626, 139102398, 139104316, 139111804, 139113266, 139113777.
Links 4-(Methylnitrosamino)-1-(3-pyridyl)-1-butanol and NNAL-N-glucuronide. 4-(Methylnitrosamino)-1-(3-pyridyl)-1-butanol + UDP-glucuronate <=> NNAL-N-glucuronide + UDP (R09427, EC 2.4.1.17). Catalysed by glucuronosyltransferase: 139101626, 139102398, 139104316, 139111804, 139113266, 139113777.

The pathway described above: Metabolism of xenobiotics by cytochrome P450 - Cardiocondyla obscurior
KEGG pathway cobs00980
Class: Metabolism > Xenobiotics biodegradation and metabolism
